Carbon fixation pathways in prokaryotes - Georhizobium profundi
KEGG pathway abaw00720
Organism: Georhizobium profundi (Prokaryotes > Bacteria > Alphaproteobacteria > Georhizobium)
Projected from a reference pathway through KEGG orthologs, so not all of it need apply to this organism.
Class: Metabolism > Energy metabolism

Carbon fixation is an important pathway for autotrophs living in various environments. Plants and cyanobacteria fix CO2 as organic compounds using solar energy mainly by the reductive pentose phosphate cycle (also called Calvin cycle, Calvin-Benson cycle, or Calvin-Benson-Bassham cycle). There are, at least, five additional carbon fixation pathways known to exist in autotrophic bacteria and archaea, which differ in reducing compounds, energy source, and oxygen sensitivity of enzymes. (i) The reductive citric acid cycle (Arnon-Buchanan cycle) is found in microaerophiles and anaerobes, such as green sulfur bacteria. In one complete turn of this cycle, four molecules of CO2 are fixed by the enzymes that are sensitive to oxygen, resulting in the production of one molecule of oxaloacetate, which is itself an intermediate of the cycle. (ii) The reductive acetyl-CoA pathway (Wood-Ljungdahl pathway) is found in strictly anaerobic bacteria and archaea (Proteobacteria, Planctomycetes, Spirochaetes, and Euryarchaeota), some of which are methane-forming. A bifunctional enzyme, carbon monoxide dehydrogenase/acetyl-CoA synthase, catalyzes the reactions from CO2 to CO and from CO2 to a methyl group, and then to generate acetyl-CoA. (iii) The 3-hydroxypropionate bicycle is found in some green non-sulphur bacteria of the family Chloroflexaceae. In one complete turn of this bicycle, three molecules of bicarbonate are converted into one molecule of pyruvate. In addition, this bicycle provides the secondary benefit of useful intermediates for biosynthesis: acetyl-CoA, glyoxylate, and succinyl-CoA. (iv) The hydroxypropionate-hydroxybutyrate cycle is found in aerobic Crenarchaeota, Acidianus, Metallosphaera, and Sulfolobales. Some of the intermediates and the carboxylation reactions are the same as in the 3-hydroxypropionate bicycle. One complete turn of this cycle generates two molecules of acetyl-CoA, one of which is reutilized in the the cycle and the other is removed for cell material biosynthesis. (v) The dicarboxylate-hydroxybutyrate cycle was named after its intermediates: succinate (a kind of dicarboxylate) and hydroxybutyrate. This cycle has been found only in Ignicoccus hospitals, a strictly anaerobic hyperthermophilic archaea. Recent genome study suggests that this cycle may exist in Desulfurococcales (to which Ignicoccus belongs) and Thermoproteales (a taxon close to the origin of archaea). The first half of the cycle, from acetyl-CoA to succinate-CoA, corresponds to the reductive citric acid cycle and the latter half of the cycle, from succinate-CoA to two molecules of acetyl-CoA, corresponds to the hydroxypropionate-hydroxybutyrate cycle.

Reductive citrate cycle (Arnon-Buchanan cycle) (module M00173, partly present):
1. Acetyl-CoA => Pyruvate. Reaction R01196 or R10866. No gene is listed for this step.
2. Pyruvate => Phosphoenolpyruvate. ATP + Pyruvate + Orthophosphate <=> AMP + Phosphoenolpyruvate + Diphosphate (R00206, EC 2.7.9.1). Catalysed by pyruvate, orthophosphate dikinase: D5400_17200.
3. Phosphoenolpyruvate => Oxaloacetate. Reaction R00345. No gene is listed for this step.
Alternative to steps 2-3: Pyruvate => Oxaloacetate. ATP + Pyruvate + HCO3- <=> ADP + Orthophosphate + Oxaloacetate (R00344, EC 6.4.1.1). Catalysed by pyruvate carboxylase: pyc (D5400_04710).
4. Oxaloacetate => (S)-Malate. (S)-Malate + NAD+ <=> Oxaloacetate + NADH + H+ (R00342, EC 1.1.1.37). Catalysed by malate dehydrogenase: mdh (D5400_03275).
5. (S)-Malate <=> Fumarate. (S)-Malate <=> Fumarate + H2O (R01082, EC 4.2.1.2). Catalysed by fumarate hydratase, class I: D5400_12405; fumarate hydratase, class II: fumC (D5400_19005).
6. Fumarate <=> Succinate. Quinone + Succinate <=> Hydroquinone + Fumarate (R02164, EC 1.3.5.1). Catalysed by succinate dehydrogenase flavoprotein subunit: D5400_03240; succinate dehydrogenase iron-sulfur subunit: D5400_03245; succinate dehydrogenase cytochrome b subunit: sdhC (D5400_03230); succinate dehydrogenase membrane anchor subunit: sdhD (D5400_03235).
7. Succinate => Succinyl-CoA. ATP + Succinate + CoA <=> ADP + Orthophosphate + Succinyl-CoA (R00405, EC 6.2.1.5). Catalysed by succinyl-CoA synthetase alpha subunit: sucD (D5400_03285); succinyl-CoA synthetase beta subunit: D5400_03280.
8. Succinyl-CoA => 2-Oxoglutarate. Reaction R01197. No gene is listed for this step.
9. 2-Oxoglutarate => Isocitrate. Isocitrate + NADP+ <=> 2-Oxoglutarate + CO2 + NADPH + H+ (R00267, EC 1.1.1.42). Catalysed by isocitrate dehydrogenase: D5400_11120.
10. Isocitrate => cis-Aconitate. Isocitrate <=> cis-Aconitate + H2O (R01900, EC 4.2.1.3). Catalysed by aconitate hydratase: acnA (D5400_03095).
11. cis-Aconitate => Citrate. Citrate <=> cis-Aconitate + H2O (R01325, EC 4.2.1.3). Catalysed by aconitate hydratase: acnA.
12. Citrate => (3S)-Citryl-CoA. Reaction R01322. No gene is listed for this step.
13. (3S)-Citryl-CoA => Oxaloacetate + Acetyl-CoA. Reaction R00354. No gene is listed for this step.

Further reactions:
Acetyl-CoA => Malonyl-CoA. ATP + Acetyl-CoA + HCO3- <=> ADP + Orthophosphate + Malonyl-CoA (R00742, EC 6.4.1.2). Catalysed by acetyl-CoA carboxylase, biotin carboxylase subunit: accC (D5400_13585), D5400_20320; acetyl-CoA carboxylase carboxyl transferase subunit alpha: D5400_21105; acetyl-CoA carboxylase carboxyl transferase subunit beta: D5400_02420.
(S)-Methylmalonyl-CoA => (R)-Methylmalonyl-CoA. (R)-Methylmalonyl-CoA <=> (S)-Methylmalonyl-CoA (R02765, EC 5.1.99.1). Catalysed by methylmalonyl-CoA/ethylmalonyl-CoA epimerase: mce (D5400_14520).
(R)-Methylmalonyl-CoA <=> Succinyl-CoA (R00833, EC 5.4.99.2). Catalysed by methylmalonyl-CoA mutase: D5400_16765, D5400_16770.
3-Methylfumaryl-CoA => (3S)-Citramalyl-CoA. 3-Methylfumaryl-CoA + H2O <=> (3S)-Citramalyl-CoA (R09282, EC 4.2.1.153). Catalysed by 3-methylfumaryl-CoA hydratase: D5400_02105.
Acetoacetyl-CoA => Acetyl-CoA. 2 Acetyl-CoA <=> CoA + Acetoacetyl-CoA (R00238, EC 2.3.1.9). Catalysed by acetyl-CoA C-acetyltransferase: D5400_04675, D5400_05435, D5400_18610.
Formate + Tetrahydrofolate => 10-Formyltetrahydrofolate. Tetrahydrofolate + Formate + ATP <=> ADP + Orthophosphate + 10-Formyltetrahydrofolate (R00943, EC 6.3.4.3). Catalysed by formate--tetrahydrofolate ligase: D5400_07450.
10-Formyltetrahydrofolate => 5,10-Methenyltetrahydrofolate. 5,10-Methenyltetrahydrofolate + H2O <=> 10-Formyltetrahydrofolate + H+ (R01655, EC 3.5.4.9). Catalysed by methylenetetrahydrofolate dehydrogenase (NADP+) / methenyltetrahydrofolate cyclohydrolase: folD (D5400_05995).
5,10-Methenyltetrahydrofolate => 5,10-Methylenetetrahydrofolate. 5,10-Methylenetetrahydrofolate + NADP+ <=> 5,10-Methenyltetrahydrofolate + NADPH (R01220, EC 1.5.1.5). Catalysed by methylenetetrahydrofolate dehydrogenase (NADP+) / methenyltetrahydrofolate cyclohydrolase: folD.
5,10-Methylenetetrahydrofolate => 5-Methyltetrahydrofolate. 5-Methyltetrahydrofolate + NAD+ <=> 5,10-Methylenetetrahydrofolate + NADH + H+ (R07168, EC 1.5.1.54). Catalysed by methylenetetrahydrofolate reductase (NADH): metF (D5400_08225), D5400_09050.
Acetyl phosphate <=> Acetate. ATP + Acetate <=> ADP + Acetyl phosphate (R00315, EC 2.7.2.1). Catalysed by acetate kinase: D5400_10600.
Acetate => Acetyl-CoA. ATP + Acetate + CoA <=> AMP + Diphosphate + Acetyl-CoA (R00235, EC 6.2.1.1). Catalysed by acetyl-CoA synthetase: acs (D5400_02715), D5400_20820.
